Pathway: Nitrogen metabolism - Pseudomonas cremoricolorata
KEGG pathway psw00910
Organism: Pseudomonas cremoricolorata (Prokaryotes > Bacteria > other Gammaproteobacteria > Pseudomonas)
The steps and any description are KEGG's general ones. This genome's genes are matched to them by orthology.
Only part of this genome's gene assignments is listed here.
Class: Metabolism > Energy metabolism

[Reactions]
  Ammonia => L-Glutamine. ATP + L-Glutamate + Ammonia <=> ADP + Orthophosphate + L-Glutamine (R00253, EC 6.3.1.2). Catalysed by glutamine synthetase: glnA (LK03_03845), LK03_07005, LK03_07010.
  L-Glutamate <=> Ammonia. L-Glutamate + NAD+ + H2O <=> 2-Oxoglutarate + Ammonia + NADH + H+ (R00243, EC 1.4.1.2). Catalysed by glutamate dehydrogenase: LK03_20330.
  L-Glutamate <=> Ammonia. L-Glutamate + NADP+ + H2O <=> 2-Oxoglutarate + Ammonia + NADPH + H+ (R00248, EC 1.4.1.13, 1.4.1.4). Catalysed by glutamate dehydrogenase (NADP+): LK03_09015; glutamate synthase (NADPH) large chain: gltB (LK03_04575); glutamate synthase (NADPH) small chain: LK03_04570.
  L-Glutamine => L-Glutamate. 2 L-Glutamate + NADP+ <=> L-Glutamine + 2-Oxoglutarate + NADPH + H+ (R00114, EC 1.4.1.13). Catalysed by glutamate synthase (NADPH) large chain: gltB; glutamate synthase (NADPH) small chain: LK03_04570.
  CO2 => HCO3-. HCO3- + H+ <=> CO2 + H2O (R10092, EC 4.2.1.1). Catalysed by carbonic anhydrase: LK03_06505.
  2-Nitropropane => Nitrite. Ethylnitronate + Oxygen + Reduced FMN <=> Acetaldehyde + Nitrite + FMN + H2O (R00025, EC 1.13.12.16). Catalysed by nitronate monooxygenase: LK03_15630.
